A KEGG organism pathway
Organism: Lentilactobacillus kefiri (Prokaryotes > Bacteria > Bacilli > Lentilactobacillus)
Genes are placed on KEGG's reference pathway by orthology. The organism may not use every step.

Reaction sequence 1:
1) Acetyl-CoA <=> Acetyl phosphate. Acetyl-CoA + Orthophosphate <=> CoA + Acetyl phosphate (R00230, EC 2.3.1.8). Catalysed by phosphate acetyltransferase: pta (DNL43_11030).
2) Acetyl phosphate <=> Acetate. ATP + Acetate <=> ADP + Acetyl phosphate (R00315, EC 2.7.2.1). Catalysed by acetate kinase: DNL43_06845, DNL43_09255.

The pathway described above: Taurine and hypotaurine metabolism - Lentilactobacillus kefiri
KEGG pathway lkf00430
Class: Metabolism > Metabolism of other amino acids

Modules complete in this genome:
* Phosphate acetyltransferase-acetate kinase pathway, acetyl-CoA => acetate (M00579)
